A KEGG organism pathway
Organism: Chelativorans sp. AA-79 (Prokaryotes > Bacteria > Alphaproteobacteria > Chelativorans)
Derived from the reference map by orthology, which does not show that the pathway is active here.

[Genes]
  PVE73_10655: D-alanine--D-alanine ligase [K01921; EC 6.3.2.4]
  alr (PVE73_16165): alanine racemase [K01775; EC 5.1.1.1]
  PVE73_10620: UDP-N-acetylmuramoylalanyl-D-glutamyl-2,6-diaminopimelate--D-alanyl-D-alanine ligase [K01929; EC 6.3.2.10]
  mraY (PVE73_10625): phospho-N-acetylmuramoyl-pentapeptide-transferase [K01000; EC 2.7.8.13]
  murG (PVE73_10640): undecaprenyldiphospho-muramoylpentapeptide beta-N-acetylglucosaminyltransferase [K02563; EC 2.4.1.227]

The pathway described above: Vancomycin resistance - Chelativorans sp. AA-79
KEGG pathway chea01502
Class: Human Diseases > Drug resistance: antimicrobial
